# Oxidative phosphorylation - Thermotoga maritima MSB8
KEGG pathway tma00190
Organism: Thermotoga maritima MSB8 (Prokaryotes > Bacteria > Thermotogota > Thermotoga)
Projected from a reference pathway through KEGG orthologs, so not all of it need apply to this organism.
Class: Metabolism > Energy metabolism

[Reactions]
Ubiquinone + NADH + H+ => Ubiquinol + NAD+. Ubiquinone + NADH + H+ + 4 H+ <=> Ubiquinol + NAD+ + 4 H+ (R11945, EC 7.1.1.2). Catalysed by NADH-quinone oxidoreductase subunit B: TM1214; NADH-quinone oxidoreductase subunit C: TM1215; NADH-quinone oxidoreductase subunit D: TM1216; NADH-quinone oxidoreductase subunit E: TM0012; NADH-quinone oxidoreductase subunit F: TM0010, TM0228; NADH-quinone oxidoreductase subunit H: TM1213.

[Other genes on the map]
TM1612: ATP synthase F1, subunit alpha [K02111; EC 7.1.2.2, 7.2.2.1]
TM1610: ATP synthase F1, subunit beta [K02112; EC 7.1.2.2, 7.2.2.1]
TM1611: ATP synthase F1, subunit gamma [K02115]
TM1613: ATP synthase F1, subunit delta [K02113]
TM1609: ATP synthase F1, subunit epsilon [K02114]
TM1616: ATP synthase F0, subunit a [K02108]
TM1614: ATP synthase F0, subunit b [K02109]
TM1615: ATP synthase F0, subunit c [K02110]
TM0587: conserved hypothetical protein [K15986; EC 3.6.1.1]

[Compounds on the reference map, across all species]
H2O; ATP; NAD+; NADH; Oxygen; ADP; Orthophosphate; Diphosphate; Succinate; H+; Fumarate; Triphosphate

[Modules complete in this genome]
F-type ATPase, prokaryotes and chloroplasts (M00157)
